EMBL GEMs Fulvivirga imtechensis AK7: genome-scale metabolic model of Fulvivirga imtechensis AK7
Built automatically with CarveMe from the RefSeq genome (Machado et al. 2018, PMID 30192979).

The model has 1541 reactions, 1107 metabolites and 772 genes. Metabolites by compartment: cytosol 819, periplasm 157, extracellular space 131.
The model file names no subsystems; reactions are grouped by the subsystem or pathway that their identifiers have in BiGG, VMH, KEGG or MetaCyc, so a group may be only a fragment of its pathway.

Subsystems (reactions, genes):
- Exchange and demand reactions: 131, 0
- Cofactor and Prosthetic Group Biosynthesis: 130, 116
- Glycerophospholipid metabolism: 130, 19
- Cell Envelope Biosynthesis: 116, 47
- Nucleotide Salvage Pathway: 91, 53
- Alternate Carbon Metabolism: 73, 58
- Transport, Inner Membrane: 70, 23
- Transport, Outer Membrane Porin: 55, 5
- Membrane Lipid Metabolism: 53, 33
- Transport: 50, 37
- Lipopolysaccharide Biosynthesis / Recycling: 39, 22
- Transport, extracellular: 32, 29
- Murein Recycling: 25, 15
- Arginine and proline metabolism: 23, 26
- Purine and Pyrimidine Biosynthesis: 23, 20
- Glycolysis / Gluconeogenesis: 23, 34
- Inorganic Ion Transport and Metabolism: 23, 17
- Valine, leucine, and isoleucine metabolism: 21, 15
- Tyrosine, Tryptophan, and Phenylalanine Metabolism: 20, 23
- Methionine Metabolism: 19, 15
- Reactions with no subsystem: 19, 16
- Transport, Outer Membrane: 18, 9
- Lysine metabolism: 16, 8
- Histidine metabolism: 16, 18
- Oxidative Phosphorylation: 15, 19
- Amino acids and related molecules: 14, 9
- Cysteine Metabolism: 13, 24
- Murein Biosynthesis: 12, 8
- Threonine and Lysine Metabolism: 12, 20
- Folate Metabolism: 12, 9
- Citric Acid Cycle: 11, 15
- Membrane Metabolism: 10, 5
- Glycine and Serine Metabolism: 9, 11
- Pentose phosphate pathway: 8, 8
- Nitrogen metabolism: 8, 5
- Lipids: 7, 7
- Pyruvate metabolism: 7, 7
- Alanine and Aspartate Metabolism: 7, 11
- Glutamate metabolism: 7, 11
- Anaplerotic Reactions: 7, 7
- Tyrosine metabolism: 6, 4
- 4 hydroxyphenylacetate catabolism: 5, 5
- Carbohydrates and related molecules: 5, 3
- Fatty Acid Metabolism: 5, 0
- Glucan Metabolism: 5, 2
- NAD Metabolism: 5, 3
- Vitamins and Cofactor Biosynthesis: 4, 3
- Nucleotide Metabolism: 4, 4
- Amino Acid Metabolism: 4, 4
- Valine, leucine and isoleucine degradation: 4, 3
- Fatty acid synthesis: 4, 2
- Fatty Acid Degradation: 3, 4
- Riboflavin metabolism: 3, 3
- Lysine biosynthesis: 3, 2
- TCA cycle: 3, 4
- Methylglyoxal Metabolism: 3, 7
- Aromatic Compound degradation: 3, 1
- Other Amino Acid Metabolism: 3, 3
- Pyrimidine metabolism: 3, 2
- Terpenoid backbone biosynthesis: 3, 2
- Fatty acid activation: 3, 2
- Central Metabolism: 3, 7
- Glyoxylate and dicarboxylate metabolism: 3, 3
- Glycine, serine, alanine, and threonine metabolism: 3, 2
- Mannan Metabolism: 3, 1
- Propanoate metabolism: 2, 3
- Nucleotides and nucleic acids: 2, 2
- Nucleotides: 2, 3
- Glycerolipid metabolism: 2, 2
- Redox Metabolism: 2, 2
- Sulfur metabolism: 2, 3
- Alternate Carbon and Nitrogen source, Amines and Polyamines Metabolism: 2, 1
- Folate biosynthesis: 2, 2
- Polyprenyl Metabolism: 2, 1
- Starch and sucrose metabolism: 2, 3
- Fructose and mannose metabolism: 2, 2
- Membrane bioenergetics: 2, 3
- Biomass and maintenance functions: 2, 3
- Gluconeogenesis: 2, 1
- Respiration: 2, 3
- Pentose and glucuronate interconversions: 2, 2
- Glycogen and sucrose metabolism: 2, 1
- Xylan Metabolism: 2, 1
- Ubiquinone and other terpenoid-quinone biosynthesis: 1, 1
- Benzoate degradation: 1, 1
- Aminosugars metabolism: 1, 0
- Coenzymes and prosthetic groups: 1, 1
- IMP Biosynthesis: 1, 2
- Starch metabolism: 1, 1
- Phenylalanine, tyrosine and tryptophan biosynthesis: 1, 2
- Urea cycle/amino group metabolism: 1, 1
- Transport, ABC system: 1, 0
- Purine metabolism: 1, 1
- UTP/CTP de novo Synthesis: 1, 1
- Phenylacetyl-CoA pathway: 1, 0
- Cellulose Metabolism: 1, 1
- Methane metabolism: 1, 2
- Energy Metabolism: 1, 0
- Glycolysis: 1, 2
- Galactose metabolism: 1, 1
- Glycine, serine and threonine metabolism: 1, 0
- One carbon pool by folate: 1, 2
- Glycogen Metabolism: 1, 1
- Calvin cycle/Pentose phosphate pathway: 1, 0
- Butanoate metabolism: 1, 3
- Fatty acid elongation: 1, 2
- Channel-type facilitator: 1, 5
- Respiratory chain: 1, 1
- Laminarine Metabolism: 1, 1
- 1 2 Propanediol Catabolism: 1, 0
- Nicotinate and nicotinamide metabolism: 1, 1
- Other: 1, 0
- Nitrite metabolism: 1, 1
- Glutathione metabolism: 1, 1
- Photorespiration/Glyoxylate Degredation: 1, 1
- Phenylalanine metabolism: 1, 5
- Vitamin B6 metabolism: 1, 2
- Pyridoxine Metabolism: 1, 1
- Secondary transporters: 1, 0
- Cofactor and Prosthetic Group Metabolism: 1, 4

Biomass reaction Biomass reaction: 0.000215957 10-Formyltetrahydrofolate + 0.497466 L-Alanine + 0.000215957 S-Adenosyl-L-methionine + 0.286451 L-Arginine + 0.233442 L-Asparagine + 0.233442 L-Aspartate + 52.4155 ATP + 0.00504062 Calcium + 0.00504062 Chloride + 0.000557809 Coenzyme A + 9.68419e-05 Co2+ + 0.129292 CTP + 0.000686609 Cu2+ + 0.0886878 L-Cysteine + 0.0253397 DATP + 0.0261638 DCTP + 0.0261638 DGTP + 0.0253397 DTTP + 0.000215957 Flavin adenine dinucleotide oxidized + 0.00650293 Fe2+ + 0.00756142 Fe3+ + 0.254849 L-Glutamine + 0.254849 L-Glutamate + 0.59329 Glycine + 0.208303 GTP + 47.0666 H2O + 0.0917461 L-Histidine + 0.281354 L-Isoleucine + 0.189029 Potassium + 0.436303 L-Leucine + 0.332324 L-Lysine + 0.148832 L-Methionine + 0.00840103 Magnesium + 0.000215957 5,10-Methylenetetrahydrofolate + 0.000669178 Mn2+ + 9.68419e-05 Menaquinol 8 + 0.00177318 Nicotinamide adenine dinucleotide + 0.000432883 Nicotinamide adenine dinucleotide phosphate + 0.179414 L-Phenylalanine + 0.214074 L-Proline + 0.000215957 Pyridoxal 5'-phosphate + 0.000215957 Riboflavin + 0.208977 L-Serine + 0.004201 Sulfate + 0.000215957 5,6,7,8-Tetrahydrofolate + 0.000215957 Thiamine diphosphate + 0.245675 L-Threonine + 0.0550478 L-Tryptophan + 0.133541 L-Tyrosine + 0.0968419 Undecaprenyl-diphospho-N-acetylmuramoyl-(N-acetylglucosamine)-L-ala-D-glu-meso-2,6-diaminopimeloyl-D-ala-D-ala + 0.139553 UTP + 0.409798 L-Valine + 0.000330231 Zinc => 52.2462 ADP + 52.2462 H+ + 52.242 Phosphate + 0.749462 Diphosphate